Pathway: Various types of N-glycan biosynthesis - Babylonia areolata (ivory shell)
KEGG pathway barl00513
Organism: Babylonia areolata (ivory shell) (Eukaryotes > Animals > other Protostomes > Mollusks)
Derived from the reference map by orthology, which does not show that the pathway is active here.
Only part of this genome's gene assignments is listed here.
Class: Metabolism > Glycan biosynthesis and metabolism

[Reactions]
- (Glc)3 (GlcNAc)2 (Man)9 (PP-Dol)1 + Protein asparagine => Dolichyl diphosphate + (Glc)3 (GlcNAc)2 (Man)9 (Asn)1. Protein asparagine + G00008 <=> Dolichyl diphosphate + G00009 (R05976, EC 2.4.99.18). Catalysed by dolichyl-diphosphooligosaccharide---protein glycosyltransferase subunit 1 (ribophorin I): 143284683; dolichyl-diphosphooligosaccharide---protein glycosyltransferase subunit 2 (ribophorin II): 143291192; dolichyl-diphosphooligosaccharide---protein glycosyltransferase subunit DAD1/OST2: 143300737; dolichyl-diphosphooligosaccharide---protein glycosyltransferase subunit DDOST/WBP1: 143301936; dolichyl-diphosphooligosaccharide---protein glycosyltransferase subunit MAGT1/TUSC3: 143299209; oligosaccharyltransferase complex subunit OSTC: 143289781; transmembrane protein 258: 143298114; dolichyl-diphosphooligosaccharide--protein glycosyltransferase subunit KCP2: 143297226.
- (GlcNAc)2 (Man)9 (Asn)1 => (GlcNAc)2 (Man)8 (Asn)1. H2O + G00011 <=> D-Mannose + G10694 (R06722, EC 3.2.1.209). Catalysed by endoplasmic reticulum Man9GlcNAc2 1,2-alpha-mannosidase: 143289414.
- (GlcNAc)2 (Man)8 (Asn)1 => (GlcNAc)2 (Man)5 (Asn)1. G10694 + 3 H2O <=> G00012 + 3 D-Mannose (R12479, EC 3.2.1.113). Catalysed by mannosyl-oligosaccharide alpha-1,2-mannosidase: 143283455.
- (GlcNAc)2 (Man)5 (Asn)1 => (GlcNAc)3 (Man)5 (Asn)1. UDP-N-acetyl-D-glucosamine + G00012 <=> UDP + G00013 (R05983, EC 2.4.1.101). Catalysed by alpha-1,3-mannosyl-glycoprotein beta-1,2-N-acetylglucosaminyltransferase: 143276052.
- (GlcNAc)3 (Man)5 (Asn)1 => (GlcNAc)3 (Man)3 (Asn)1. G00013 + 2 H2O <=> G00014 + 2 alpha-D-Mannose (R05984, EC 3.2.1.114). Catalysed by alpha-mannosidase II: 143295905.
- (GlcNAc)3 (Man)3 (Asn)1 => (GlcNAc)4 (Man)3 (Asn)1. UDP-N-acetyl-D-glucosamine + G00014 <=> UDP + G00015 (R05985, EC 2.4.1.143). Catalysed by alpha-1,6-mannosyl-glycoprotein beta-1,2-N-acetylglucosaminyltransferase: 143293461.
- (GlcNAc)4 (Man)3 (Asn)1 => Core fucose. GDP-L-fucose + G00015 <=> GDP + Core fucose (R05988, EC 2.4.1.68). Catalysed by glycoprotein 6-alpha-L-fucosyltransferase: 143281598.
- Core fucose => (Gal)2 (GlcNAc)4 (LFuc)1 (Man)3 (Asn)1. 2 UDP-D-galactose + Core fucose <=> 2 UDP + G00017 (R05989, EC 2.4.1.38). Catalysed by beta-1,4-galactosyltransferase 2: 143282265; beta-1,4-galactosyltransferase 3: 143284094.
- (GlcNAc)4 (Man)3 (Asn)1 => (GlcNAc)4 (Man)3 (Xyl)1 (Asn)1. UDP-D-xylose + G00015 <=> UDP + G00179 (R06016, EC 2.4.2.38). Catalysed by glycoprotein 2-beta-D-xylosyltransferase: 143284473, 143299804.
- (GlcNAc)4 (Man)3 (Xyl)1 (Asn)1 => (GlcNAc)4 (LFuc)1 (Man)3 (Xyl)1 (Asn)1. GDP-L-fucose + G00179 <=> GDP + G13056 (R09318, EC 2.4.1.214). Catalysed by glycoprotein 3-alpha-L-fucosyltransferase: 143278058, 143285029, 143301218.
- (GlcNAc)3 (Man)3 (Asn)1 => (GlcNAc)3 (LFuc)1 (Man)3 (Asn)1. GDP-L-fucose + G00014 <=> GDP + G10770 (R09319, EC 2.4.1.68). Catalysed by glycoprotein 6-alpha-L-fucosyltransferase: 143281598.
- (GlcNAc)3 (LFuc)1 (Man)3 (Asn)1 => (GlcNAc)3 (LFuc)2 (Man)3. GDP-L-fucose + G10770 <=> GDP + G05477 (R11318, EC 2.4.1.214). Catalysed by glycoprotein 3-alpha-L-fucosyltransferase: 143278058, 143285029, 143301218.
- UDP-N-acetyl-D-glucosamine + N-Acetyl-D-glucosaminyldiphosphodolichol <=> UDP + N,N'-Chitobiosyldiphosphodolichol (R05970, EC 2.4.1.141). Catalysed by beta-1,4-N-acetylglucosaminyltransferase: 143292440; beta-1,4-N-acetylglucosaminyltransferase: 143280436.
- GDP-D-mannose + N,N'-Chitobiosyldiphosphodolichol <=> GDP + G00003 (R05972, EC 2.4.1.142). Catalysed by beta-1,4-mannosyltransferase: 143292983.
- GDP-D-mannose + G00003 <=> GDP + G00004 (R05973, EC 2.4.1.132). Catalysed by alpha-1,3/alpha-1,6-mannosyltransferase: 143279882.
- UDP-N-acetyl-D-glucosamine + G00015 <=> UDP + G00020 (R05987, EC 2.4.1.145). Catalysed by alpha-1,3-mannosylglycoprotein beta-1,4-N-acetylglucosaminyltransferase A/B: 143298706.
- G00005 + GDP-D-mannose <=> G10526 + GDP (R06127, EC 2.4.1.131). Catalysed by alpha-1,2-mannosyltransferase: 143298863.
- G10526 + GDP-D-mannose <=> G00006 + GDP (R06128, EC 2.4.1.131). Catalysed by alpha-1,2-mannosyltransferase: 143298863.
- GDP-D-mannose + G00004 <=> GDP + G00005 (R06238, EC 2.4.1.257). Catalysed by alpha-1,3/alpha-1,6-mannosyltransferase: 143279882.
- Dolichyl phosphate D-mannose + G00006 <=> Dolichyl phosphate + G10595 (R06258, EC 2.4.1.258). Catalysed by alpha-1,3-mannosyltransferase: 143301860.
- Dolichyl phosphate D-mannose + G10596 <=> Dolichyl phosphate + G10597 (R06260, EC 2.4.1.260). Catalysed by alpha-1,6-mannosyltransferase: 143290968.
- Dolichyl phosphate D-mannose + G10597 <=> Dolichyl phosphate + G00007 (R06261, EC 2.4.1.261). Catalysed by alpha-1,2-mannosyltransferase: 143275400.

[Interactions and regulation (reference wiring, genes placed by orthology)]
- 143289414 [MAN1B] is linked to 143283455 [MAN1A_C] (relation type not given).
- 143283455 [MAN1A_C] is linked to 143276052 [MGAT1] (relation type not given).
- 143276052 [MGAT1] is linked to 143295905 [MAN2] (relation type not given).
- 143295905 [MAN2] is linked to 143293461 [MGAT2] (relation type not given).
- 143293461 [MGAT2] is linked to 143284473 [XYLT]/143299804 [XYLT] (relation type not given).
- 143284473 [XYLT]/143299804 [XYLT] is linked to 143278058 [glycoprotein 3-alpha-L-fucosyltransferase]/143285029 [glycoprotein 3-alpha-L-fucosyltransferase]/143301218 [glycoprotein 3-alpha-L-fucosyltransferase] (relation type not given).

[Modules complete in this genome]
- N-glycosylation by oligosaccharyltransferase (M00072)
